TRNA-queuosine biosynthesis in Helicobacter cetorum MIT 00-7128

Class: tRNA modification. Proteins placed by automatic annotation (unreviewed entries).

Member: preQ1 synthase (EC 1.7.1.13). Genes: queF (HCW_01915, I0EL49)
  7-aminomethyl-7-carbaguanine + 2 NADP(+) = 7-cyano-7-carbaguanine + 2 NADPH + 3 H(+) [RHEA:13409]
Member: tRNA-guanosine(34) preQ1 transglycosylase (EC 2.4.2.29). Genes: tgt (HCW_05605, I0EN64)
  7-aminomethyl-7-carbaguanine + guanosine(34) in tRNA = 7-aminomethyl-7-carbaguanosine(34) in tRNA + guanine [RHEA:24104]
Member: S-adenosylmethionine:tRNA ribosyltransferase-isomerase (EC 2.4.99.17). Genes: queA (HCW_03425, I0ELZ5)
  7-aminomethyl-7-carbaguanosine(34) in tRNA + S-adenosyl-L-methionine = epoxyqueuosine(34) in tRNA + adenine + L-methionine + 2 H(+) [RHEA:32155]
Member: epoxyqueuosine reductase (EC 1.17.99.6). Genes: queH (HCW_02310, I0ELC4)
  epoxyqueuosine(34) in tRNA + AH2 = queuosine(34) in tRNA + A + H2O [RHEA:32159]
